Organism: Penicillium roqueforti FM164. Proteins placed by automatic annotation (unreviewed entries).

Sub-pathway: (S)-lactate from pyruvate
Step 1 of 1: L-lactate dehydrogenase (EC 1.1.1.27). Genes: PROQFM164_S03g001474 (W6QZ05)
  (S)-lactate + NAD(+) = pyruvate + NADH + H(+) [RHEA:23444]

Pathway: pyruvate fermentation to lactate (fermentation) in Penicillium roqueforti FM164.
